# Carbon fixation in photosynthetic organisms - Rhodoluna sp. KAS3
KEGG pathway rhok00710
Organism: Rhodoluna sp. KAS3 (Prokaryotes > Bacteria > Actinomycetota > Rhodoluna)
Derived from the reference map by orthology, which does not show that the pathway is active here.
Only part of this genome's gene assignments is listed here.
Class: Metabolism > Energy metabolism

## Reductive pentose phosphate cycle (Calvin cycle) (module M00165, partly present)
(1) CO2 + D-Ribulose 1,5-bisphosphate => 3-Phospho-D-glycerate. Reaction R00024.
(2) 3-Phospho-D-glycerate => 3-Phospho-D-glyceroyl phosphate. ATP + 3-Phospho-D-glycerate <=> ADP + 3-Phospho-D-glyceroyl phosphate (R01512, EC 2.7.2.3). Catalysed by phosphoglycerate kinase: pgk (RKAS3_05770).
(3) 3-Phospho-D-glyceroyl phosphate => D-Glyceraldehyde 3-phosphate. D-Glyceraldehyde 3-phosphate + Orthophosphate + NAD+ <=> 3-Phospho-D-glyceroyl phosphate + NADH + H+ (R01061, EC 1.2.1.12). Catalysed by glyceraldehyde 3-phosphate dehydrogenase (phosphorylating): gapA (RKAS3_05780).
(4) D-Glyceraldehyde 3-phosphate <=> Glycerone phosphate (R01015, EC 5.3.1.1). Catalysed by triosephosphate isomerase (TIM): tpiA (RKAS3_05760).
(5) D-Glyceraldehyde 3-phosphate + Glycerone phosphate => D-Fructose 1,6-bisphosphate. Reaction R01068.
(6) D-Fructose 1,6-bisphosphate => D-Fructose 6-phosphate. Reaction R00762.
(7) D-Fructose 6-phosphate + D-Glyceraldehyde 3-phosphate <=> D-Erythrose 4-phosphate + D-Xylulose 5-phosphate (R01067, EC 2.2.1.1). Catalysed by transketolase: RKAS3_05680.
(8) D-Erythrose 4-phosphate + Glycerone phosphate => Sedoheptulose 1,7-bisphosphate. Reaction R01829.
(9) From the product of step 7: D-Erythrose 4-phosphate + D-Fructose 6-phosphate => Sedoheptulose 7-phosphate + D-Glyceraldehyde 3-phosphate. Sedoheptulose 7-phosphate + D-Glyceraldehyde 3-phosphate <=> D-Erythrose 4-phosphate + D-Fructose 6-phosphate (R08575, EC 2.2.1.2). Catalysed by transaldolase: talA (RKAS3_05690).
(10) From the product of step 8: Sedoheptulose 1,7-bisphosphate => Sedoheptulose 7-phosphate. Reaction R01845.
(11) Sedoheptulose 7-phosphate + D-Glyceraldehyde 3-phosphate <=> D-Ribose 5-phosphate + D-Xylulose 5-phosphate (R01641, EC 2.2.1.1). Catalysed by transketolase: RKAS3_05680.
(12) D-Ribose 5-phosphate <=> D-Ribulose 5-phosphate (R01056, EC 5.3.1.6). Catalysed by ribose 5-phosphate isomerase B: RKAS3_07550.
(13) From the product of step 11: D-Xylulose 5-phosphate => D-Ribulose 5-phosphate. D-Ribulose 5-phosphate <=> D-Xylulose 5-phosphate (R01529, EC 5.1.3.1). Catalysed by ribulose-phosphate 3-epimerase: rpe (RKAS3_06040).
(14) D-Ribulose 5-phosphate => D-Ribulose 1,5-bisphosphate. Reaction R01523.
